D-xylose degradation in Sporothrix brasiliensis 5110

Class: Carbohydrate metabolism. Proteins placed by automatic annotation (unreviewed entries).

Other members. Genes: SPBR_05026 (A0A0C2ILM2)
